Riboflavin metabolism in Roseiflexus sp. RS-1
Subsystem of KBase model GCF_000016665.1, a genome-scale metabolic model of Roseiflexus sp. RS-1. It holds 9 reactions and 3 genes.
The model file names no subsystems; reactions are grouped by the subsystem or pathway that their identifiers have in BiGG, VMH, KEGG or MetaCyc, so a group may be only a fragment of its pathway.

- D-Ribulose5-phosphate => Formate + H+ + 3-4-dihydroxy-2-butanone4-phosphate in the cytosol. D-ribulose 5-phosphate formate-lyase (L-3,4-dihydroxybutan-2-one 4-phosphate-forming) (EC 4.1.99.12), encoded by ROSERS_RS23960. KEGG R07281.
- 4--1-D-Ribitylamino-5-aminouracil + 3-4-dihydroxy-2-butanone4-phosphate => 2 H2O + Phosphate + H+ + 6-7-Dimethyl-8--1-D-ribityllumazine in the cytosol. 5-amino-6-(D-ribitylamino)uracil butanedionetransferase (EC 2.5.1.78), no gene assigned. KEGG R04457.
- H+ + 2 6-7-Dimethyl-8--1-D-ribityllumazine => Riboflavin + 4--1-D-Ribitylamino-5-aminouracil in the cytosol. 6,7-Dimethyl-8-(1-D-ribityl)lumazine:6,7-dimethyl-8-(1-D-ribityl)lumazine 2,3-butanediyltransferase (EC 2.5.1.9), encoded by ROSERS_RS05010. KEGG R00066.
- ATP + Riboflavin <=> ADP + FMN + H+ in the cytosol. ATP:riboflavin 5'-phosphotransferase (EC 2.7.1.26), encoded by ROSERS_RS19375. KEGG R00549.
- ATP + FMN => PPi + FAD in the cytosol. ATP:FMN adenylyltransferase (EC 2.7.7.2), encoded by ROSERS_RS19375. KEGG R00161.
- 3 H2O + GTP => PPi + Formate + 3 H+ + 2,5-Diamino-6-(5'-phosphoribosylamino)-4-pyrimidineone in the cytosol. GTP 7,8-8,9-dihydrolase (diphosphate-forming) (EC 3.5.4.25), encoded by ROSERS_RS23960. KEGG R00425.
- H2O + H+ + 2,5-Diamino-6-(5'-phosphoribosylamino)-4-pyrimidineone => NH3 + 5-Amino-6--5-phosphoribosylaminouracil in the cytosol. 2,5-Diamino-6-hydroxy-4-(5-phosphoribosylamino)-pyrimidine 2-aminohydrolase (EC 3.5.4.26), no gene assigned. KEGG R03459.
- NADPH + H+ + 5-Amino-6--5-phosphoribosylaminouracil => NADP + 5-Amino-6--5-phosphoribitylaminouracil in the cytosol. 5-amino-6-(5-phosphoribitylamino)uracil:NADP+ 1'-oxidoreductase (EC 1.1.1.193), no gene assigned. KEGG R03458.
- H2O + 5-Amino-6--5-phosphoribitylaminouracil => Phosphate + 4--1-D-Ribitylamino-5-aminouracil in the cytosol. pyrimidine phosphatase (EC 3.1.3.-, 3.1.3.104), no gene assigned. KEGG R07280.

Genes: ROSERS_RS23960, ROSERS_RS19375, ROSERS_RS05010